alpha-Linolenic acid metabolism in Acinetobacter geminorum
Subsystem of 2730922.3 (emmamglass/ProbioticsAndWomensHealth), a genome-scale metabolic model of Acinetobacter geminorum. It holds 3 reactions and 3 genes.
The model file names no subsystems; reactions are grouped by the subsystem or pathway that their identifiers have in BiGG, VMH, KEGG or MetaCyc, so a group may be only a fragment of its pathway.
The model names genes by KEGG entries, such as acc:BDGL_003211. These are probably homologs, not this organism's own genes.

1. rxn07689, EC 2.3.1.16
   (+)-7-Isojasmonic acid CoA + Acetyl-CoA <-> 3-Oxo-OPC4-CoA + CoA  (cytosol)
   Genes: acc:BDGL_003211 or acd:AOLE_08600 or abk:LX00_10125

2. rxn07681, EC 2.3.1.16
   OPC6-CoA + Acetyl-CoA <-> 3-Oxo-OPC8-CoA + CoA  (cytosol)
   Genes: acc:BDGL_003211 or acd:AOLE_08600 or abk:LX00_10125

3. rxn07685, EC 2.3.1.16
   OPC4-CoA + Acetyl-CoA <-> 3-Oxo-OPC6-CoA + CoA  (cytosol)
   Genes: acc:BDGL_003211 or acd:AOLE_08600 or abk:LX00_10125